# Protein biosynthesis > organelle machinery > mitochondrial ribosome > small ribosomal subunit proteome > component mtRPS21 or psRPS21

Organism: Fragaria vesca
Source: MapMan bin assignment (PLAZA 5.0)

Genes assigned to this bin (2):
- FvH4_6g53290
- FvH4_5g07520

Identifier: 17.7.1.2.18
Parent bin: Protein biosynthesis > organelle machinery > mitochondrial ribosome > small ribosomal subunit proteome
